Pathway: Other glycan degradation - Saccharomyces paradoxus
KEGG pathway spao00511
Organism: Saccharomyces paradoxus (Eukaryotes > Fungi > Ascomycetes > Saccharomycetes)
Projected from a reference pathway through KEGG orthologs, so not all of it need apply to this organism.
Class: Metabolism > Glycan biosynthesis and metabolism

## Genes
- SPAR_G00950: Ams1 [K01191; EC 3.2.1.24]
